MapMan bin: Phytohormone action > brassinosteroid > biosynthesis > steroid 5-alpha-reductase (DET2)
Species: Aegilops tauschii
Database: MapMan bin assignment (PLAZA 5.0)
Identifier: 11.3.1.3
Parent bin: Phytohormone action > brassinosteroid > biosynthesis

Genes assigned to this bin (1):
- AET3Gv20821500
